Valine, leucine, and isoleucine metabolism in Campylobacter jejuni subsp jejuni 414
Subsystem of AGORA2 Campylobacter jejuni subsp jejuni 414, a genome-scale metabolic model of Campylobacter jejuni subsp jejuni 414, version 2.01. It holds 19 reactions and 10 genes.

- (R)-2,3-Dihydroxy-3-methylpentanoate + Nicotinamide adenine dinucleotide phosphate ⇌ (R)-3-Hydroxy-3-methyl-2-oxopentanoate + proton + Nicotinamide adenine dinucleotide phosphate - reduced in the cytosol. (R)-2,3-Dihydroxy-3-methylpentanoate:NADP+ oxidoreductase (EC 1.1.1.86), encoded by Campylobacter_jejuni_subsp_jejuni_414__.RAST.CDS.603.
- (S)-2-Aceto-2-hydroxybutanoate ⇌ (R)-3-Hydroxy-3-methyl-2-oxopentanoate in the cytosol. (S)-2-Aceto-2-hydroxybutanoate isomerase (EC 1.1.1.86, 5.4.99.3), encoded by Campylobacter_jejuni_subsp_jejuni_414__.RAST.CDS.603.
- (R)-2,3-Dihydroxy-3-methylbutanoate → 3-methyl-2-oxobutanoate + Water in the cytosol. dihydroxy-acid dehydratase (2,3-dihydroxy-3-methylbutanoate) (EC 4.2.1.9), encoded by Campylobacter_jejuni_subsp_jejuni_414__.RAST.CDS.1843.
- 3-Carboxy-3-hydroxy-4-methylpentanoate + Coenzyme A + proton ⇌ 3-methyl-2-oxobutanoate + Acetyl-CoA + Water in the cytosol. 3-methyl-2-oxobutanoate synthase (EC 2.3.3.13, 4.1.3.12), encoded by Campylobacter_jejuni_subsp_jejuni_414__.RAST.CDS.1827.
- 2-Oxoglutarate + L-valine ⇌ 3-methyl-2-oxobutanoate + L-glutamate in the cytosol. Valine Transaminase (EC 2.6.1.42, 2.6.1.6), encoded by Campylobacter_jejuni_subsp_jejuni_414__.RAST.CDS.224.
- 2-Oxoglutarate + L-isoleucine ⇌ 3-methyl-2-oxopentanoate + L-glutamate in the cytosol. Isoleucine Transaminase (EC 2.6.1.42), encoded by Campylobacter_jejuni_subsp_jejuni_414__.RAST.CDS.224.
- 3-methyl-2-oxopentanoate + Coenzyme A + Nicotinamide adenine dinucleotide → 2-methylbutanoyl-CoA(4-) + Carbon dioxide + Nicotinamide adenine dinucleotide - reduced in the cytosol. 2-oxoisovalerate dehydrogenase (acylating; 3-methyl-2-oxopentanoate) (EC 1.2.1.25), no gene assigned.
- 2-Oxoglutarate + L-leucine ⇌ 4-methyl-2-oxopentanoate + L-glutamate in the cytosol. Leucine Transaminase (EC 2.6.1.42, 2.6.1.6, 2.6.1.67), encoded by Campylobacter_jejuni_subsp_jejuni_414__.RAST.CDS.224.
- 4-methyl-2-oxopentanoate + Coenzyme A + Nicotinamide adenine dinucleotide ⇌ Carbon dioxide + Isovaleryl-CoA + Nicotinamide adenine dinucleotide - reduced in the cytosol. 2-oxoisovalerate dehydrogenase (acylating; 4-methyl-2-oxopentaoate) (EC 1.2.1.25), no gene assigned.
- (R)-2,3-Dihydroxy-3-methylpentanoate → 3-methyl-2-oxopentanoate + Water in the cytosol. Dihydroxy-acid dehydratase (2,3-dihydroxy-3-methylpentanoate) (EC 4.2.1.9), encoded by Campylobacter_jejuni_subsp_jejuni_414__.RAST.CDS.1843.
- 3-Carboxy-2-hydroxy-4-methylpentanoate + Nicotinamide adenine dinucleotide ⇌ 3-Carboxy-4-methyl-2-oxopentanoate + proton + Nicotinamide adenine dinucleotide - reduced in the cytosol. 3-isopropylmalate dehydrogenase (EC 1.1.1.85), encoded by Campylobacter_jejuni_subsp_jejuni_414__.RAST.CDS.1825 or Campylobacter_jejuni_subsp_jejuni_414__.RAST.CDS.1826.
- 3-Carboxy-2-hydroxy-4-methylpentanoate ⇌ 2-Isopropylmaleate + Water in the cytosol. 3-isopropylmalate dehydratase (EC 4.2.1.33), encoded by Campylobacter_jejuni_subsp_jejuni_414__.RAST.CDS.1823 or Campylobacter_jejuni_subsp_jejuni_414__.RAST.CDS.1824 or (Campylobacter_jejuni_subsp_jejuni_414__.RAST.CDS.1824 and Campylobacter_jejuni_subsp_jejuni_414__.RAST.CDS.1823).
- 2-Isopropylmaleate + Water ⇌ 3-Carboxy-3-hydroxy-4-methylpentanoate in the cytosol. 2-isopropylmalate hydratase (EC 4.2.1.33), encoded by Campylobacter_jejuni_subsp_jejuni_414__.RAST.CDS.1823 or Campylobacter_jejuni_subsp_jejuni_414__.RAST.CDS.1824 or (Campylobacter_jejuni_subsp_jejuni_414__.RAST.CDS.1823 and Campylobacter_jejuni_subsp_jejuni_414__.RAST.CDS.1824).
- (R)-2,3-Dihydroxy-3-methylbutanoate + Nicotinamide adenine dinucleotide phosphate ⇌ (S)-2-Acetolactate + proton + Nicotinamide adenine dinucleotide phosphate - reduced in the cytosol. ketol-acid reductoisomerase (2,3-dihydroxy-3-methylbutanoate) (EC 1.1.1.86), encoded by Campylobacter_jejuni_subsp_jejuni_414__.RAST.CDS.603.
- (S)-2-Acetolactate + Thiamine diphosphate ⇌ Hydroxy ethyl Thiamin diphosphate + Pyruvate in the cytosol. 2-Acetolactate pyruvate-lyase (carboxylating) (EC 2.2.1.6), encoded by Campylobacter_jejuni_subsp_jejuni_414__.RAST.CDS.535 and Campylobacter_jejuni_subsp_jejuni_414__.RAST.CDS.534.
- 2-Oxobutanoate + Hydroxy ethyl Thiamin diphosphate ⇌ (S)-2-Aceto-2-hydroxybutanoate + Thiamine diphosphate in the cytosol. (S)-2-Aceto-2-hydroxybutanoate pyruvate-lyase (carboxylating) (EC 2.2.1.6), encoded by Campylobacter_jejuni_subsp_jejuni_414__.RAST.CDS.535 and Campylobacter_jejuni_subsp_jejuni_414__.RAST.CDS.534.
- proton + Pyruvate + Thiamine diphosphate → Carbon dioxide + Hydroxy ethyl Thiamin diphosphate in the cytosol. pyruvatethiamin diphosphate acetaldehydetransferase (EC 2.2.1.6), encoded by Campylobacter_jejuni_subsp_jejuni_414__.RAST.CDS.535 and Campylobacter_jejuni_subsp_jejuni_414__.RAST.CDS.534.
- (S)-2-Acetolactate ⇌ 2-Oxo-3-hydroxyisovalerate in the cytosol. (S)-2-Acetolactate isomerase (EC 5.4.99.3, 1.1.1.86), encoded by Campylobacter_jejuni_subsp_jejuni_414__.RAST.CDS.603.
- (R)-2,3-Dihydroxy-3-methylbutanoate + Nicotinamide adenine dinucleotide phosphate ⇌ 2-Oxo-3-hydroxyisovalerate + proton + Nicotinamide adenine dinucleotide phosphate - reduced in the cytosol. ketol-acid reductoisomerase (2,3-dihydroxy-3-methylbutanoate) (EC 1.1.1.86), encoded by Campylobacter_jejuni_subsp_jejuni_414__.RAST.CDS.603.

Genes: Campylobacter_jejuni_subsp_jejuni_414__.RAST.CDS.603, Campylobacter_jejuni_subsp_jejuni_414__.RAST.CDS.1827, Campylobacter_jejuni_subsp_jejuni_414__.RAST.CDS.535, Campylobacter_jejuni_subsp_jejuni_414__.RAST.CDS.534, Campylobacter_jejuni_subsp_jejuni_414__.RAST.CDS.1843, Campylobacter_jejuni_subsp_jejuni_414__.RAST.CDS.224, Campylobacter_jejuni_subsp_jejuni_414__.RAST.CDS.1825, Campylobacter_jejuni_subsp_jejuni_414__.RAST.CDS.1826, Campylobacter_jejuni_subsp_jejuni_414__.RAST.CDS.1823, Campylobacter_jejuni_subsp_jejuni_414__.RAST.CDS.1824